Pathway: Glutathione metabolism - Prochlorococcus sp. MIT 0604
KEGG pathway prc00480
Organism: Prochlorococcus sp. MIT 0604 (Prokaryotes > Bacteria > Cyanobacteriota > Prochlorococcus)
Projected from a reference pathway through KEGG orthologs, so not all of it need apply to this organism.
Class: Metabolism > Metabolism of other amino acids

[Reactions]
gamma-L-Glutamyl-L-cysteine => Glutathione. ATP + gamma-L-Glutamyl-L-cysteine + Glycine <=> ADP + Orthophosphate + Glutathione (R00497, EC 6.3.2.3). Catalysed by glutathione synthase: EW14_0221.
NADPH + Glutathione disulfide => NADP+ + Glutathione. 2 Glutathione + NADP+ <=> Glutathione disulfide + NADPH + H+ (R00115, EC 1.8.1.7). Catalysed by glutathione reductase (NADPH): EW14_0613.
Glutathione => Glutathione disulfide. Hydrogen peroxide + 2 Glutathione <=> Glutathione disulfide + 2 H2O (R00274, EC 1.11.1.9). Catalysed by glutathione peroxidase: EW14_1128.
Cys-Gly => Glycine + L-Cysteine. Cys-Gly + H2O <=> L-Cysteine + Glycine (R00899, EC 3.4.11.1, 3.4.11.2). Catalysed by leucyl aminopeptidase: EW14_1635; aminopeptidase N: EW14_1123.
RX + Glutathione => R-S-Glutathione. RX + Glutathione <=> Halide + R-S-Glutathione (R03522, EC 2.5.1.18). Catalysed by glutathione S-transferase: EW14_0136, EW14_0612, EW14_0677.
R-S-Cysteinylglycine => S-Substituted L-cysteine + Glycine. R-S-Cysteinylglycine + H2O <=> S-Substituted L-cysteine + Glycine (R04951, EC 3.4.11.1, 3.4.11.2). Catalysed by leucyl aminopeptidase: EW14_1635; aminopeptidase N: EW14_1123.
NADP+ => NADPH. Isocitrate + NADP+ <=> 2-Oxoglutarate + CO2 + NADPH + H+ (R00267, EC 1.1.1.42). Catalysed by isocitrate dehydrogenase: EW14_1953.
NADP+ => NADPH. 6-Phospho-D-gluconate + NADP+ <=> D-Ribulose 5-phosphate + CO2 + NADPH + H+ (R01528, EC 1.1.1.44). Catalysed by 6-phosphogluconate dehydrogenase: EW14_0860.
NADP+ => NADPH. beta-D-Glucose 6-phosphate + NADP+ <=> D-Glucono-1,5-lactone 6-phosphate + NADPH + H+ (R02736, EC 1.1.1.363, 1.1.1.49). Catalysed by glucose-6-phosphate 1-dehydrogenase: EW14_1214.
Putrescine => Spermidine. S-Adenosylmethioninamine + Putrescine <=> 5'-Methylthioadenosine + Spermidine (R01920, EC 2.5.1.16). Catalysed by spermidine synthase: EW14_2054.
Cadaverine => Aminopropylcadaverine. S-Adenosylmethioninamine + Cadaverine <=> 5'-Methylthioadenosine + Aminopropylcadaverine (R08359, EC 2.5.1.16). Catalysed by spermidine synthase: EW14_2054.
